Samd4b
Organism: Mus musculus (translated from human by orthology)
Evidence: text mining, prediction, high-throughput screens or automatic expansion of pathway diagrams; not curated as such by hand
Identifier: G5E8A7

Text-mined or predicted regulation:
Transcription factors without a cited paper, each regulates transcription of Samd4b: Ctcf, E2f1, Egr1, Esr1, Ets1, Fos, Hnf4a, Tfap2c [PAZAR, DoRothEA confidence D]